A KEGG organism pathway
Organism: Corynebacterium canis (Prokaryotes > Bacteria > Actinomycetota > Corynebacterium)
Genes are placed on KEGG's reference pathway by orthology. The organism may not use every step.

## Reaction sequence 1 (genes listed for only part of it)
1. Nitrate <=> Nitrite. Nitrite + Acceptor + H2O <=> Nitrate + Reduced acceptor (R00798, EC 1.7.99.-). Catalysed by nitrate reductase / nitrite oxidoreductase, alpha subunit: narG (CCANI_05605); nitrate reductase / nitrite oxidoreductase, beta subunit: narH (CCANI_05600); nitrate reductase gamma subunit: narX2 (CCANI_05590).
2. Nitrite => Nitric oxide. Nitric oxide + H2O + Ferricytochrome c <=> Nitrite + Ferrocytochrome c + H+ (R00783, EC 1.7.2.1). Catalysed by nitrite reductase (NO-forming): aniA (CCANI_05630). Alternatively: Nitric oxide + H2O + Oxidized azurin <=> Nitrite + Reduced azurin + H+ (R00785, EC 1.7.2.1). Catalysed by nitrite reductase (NO-forming): aniA.
3. Nitric oxide => Nitrous oxide. Reaction R00294. No gene is listed for this step.
4. Nitrous oxide => Nitrogen. Reaction R02804. No gene is listed for this step.

## Further reactions
Nitrate => Nitrite. Nitrate + Hydroquinone <=> Nitrite + Quinone + H2O (R09497, EC 1.7.5.1). Catalysed by nitrate reductase / nitrite oxidoreductase, alpha subunit: narG; nitrate reductase / nitrite oxidoreductase, beta subunit: narH; nitrate reductase gamma subunit: narX2.
Ammonia => L-Glutamine. ATP + L-Glutamate + Ammonia <=> ADP + Orthophosphate + L-Glutamine (R00253, EC 6.3.1.2). Catalysed by glutamine synthetase: glnA1 (CCANI_09965), glnA2 (CCANI_10005).
L-Glutamate <=> Ammonia. L-Glutamate + NADP+ + H2O <=> 2-Oxoglutarate + Ammonia + NADPH + H+ (R00248, EC 1.4.1.4). Catalysed by glutamate dehydrogenase (NADP+): gdhA (CCANI_09245).
CO2 => HCO3-. HCO3- + H+ <=> CO2 + H2O (R10092, EC 4.2.1.1). Catalysed by carbonic anhydrase: cynT (CCANI_12115).
2-Nitropropane => Nitrite. Ethylnitronate + Oxygen + Reduced FMN <=> Acetaldehyde + Nitrite + FMN + H2O (R00025, EC 1.13.12.16). Catalysed by nitronate monooxygenase: CCANI_04460.

## Other genes on the map
narK (CCANI_05610): Nitrate/nitrite transporter NarK [K02575]
cmpC (CCANI_09920): Bicarbonate transport ATP-binding protein CmpC [K15576]
cmpB (CCANI_09925): Bicarbonate transport system permease protein CmpB [K15577]
cmpD (CCANI_09930): Bicarbonate transport ATP-binding protein CmpD [K15578; EC 7.3.2.4]

Name of this pathway: Nitrogen metabolism - Corynebacterium canis
KEGG pathway ccaw00910
Class: Metabolism > Energy metabolism
